A KEGG organism pathway
Organism: Pseudomonas xantholysinigenes (Prokaryotes > Bacteria > other Gammaproteobacteria > Pseudomonas)
The steps and any description are KEGG's general ones. This genome's genes are matched to them by orthology.

Reaction sequence 1
1) L-Aspartate => Iminoaspartate. L-Aspartate + Oxygen <=> Iminoaspartate + Hydrogen peroxide (R00481, EC 1.4.3.16). Catalysed by L-aspartate oxidase: nadB (HU772_005415).
2) Iminoaspartate => Quinolinate. Quinolinate + 2 H2O + Orthophosphate <=> Iminoaspartate + Glycerone phosphate (R04292, EC 2.5.1.72). Catalysed by quinolinate synthase: nadA (HU772_018280).
3) Quinolinate => Nicotinate D-ribonucleotide. Nicotinate D-ribonucleotide + Diphosphate + CO2 <=> Quinolinate + 5-Phospho-alpha-D-ribose 1-diphosphate (R03348, EC 2.4.2.19). Catalysed by nicotinate-nucleotide pyrophosphorylase (carboxylating): nadC (HU772_020745).
4) Nicotinate D-ribonucleotide <=> Deamino-NAD+. ATP + Nicotinate D-ribonucleotide <=> Diphosphate + Deamino-NAD+ (R03005, EC 2.7.7.18). Catalysed by nicotinate-nucleotide adenylyltransferase: nadD (HU772_003005).
5) Deamino-NAD+ => NAD+. ATP + Deamino-NAD+ + Ammonia <=> AMP + Diphosphate + NAD+ (R00189, EC 6.3.1.5). Catalysed by NAD+ synthase: nadE (HU772_022200).

Further reactions
* Succinate semialdehyde => Succinate. Succinate semialdehyde + NAD+ + H2O <=> Succinate + NADH + H+ (R00713, EC 1.2.1.16, 1.2.1.24). Catalysed by succinate-semialdehyde dehydrogenase / glutarate-semialdehyde dehydrogenase: gabD (HU772_000945); succinate-semialdehyde dehydrogenase: HU772_013295.
* Succinate semialdehyde => Succinate. Succinate semialdehyde + NADP+ + H2O <=> Succinate + NADPH + H+ (R00714, EC 1.2.1.16, 1.2.1.79). Catalysed by succinate-semialdehyde dehydrogenase / glutarate-semialdehyde dehydrogenase: gabD; succinate-semialdehyde dehydrogenase: HU772_013295.
* Nicotinate D-ribonucleotide <=> Nicotinate. Nicotinate D-ribonucleotide + Diphosphate + ADP + Orthophosphate <=> Nicotinate + 5-Phospho-alpha-D-ribose 1-diphosphate + ATP + H2O + H+ (R01724, EC 6.3.4.21). Catalysed by nicotinate phosphoribosyltransferase: pncB (HU772_014835), pncB (HU772_022195).
* Nicotinate D-ribonucleotide => Nicotinate D-ribonucleoside. Nicotinate D-ribonucleotide + H2O <=> Nicotinate D-ribonucleoside + Orthophosphate (R03346, EC 3.1.3.5). Catalysed by 5'-nucleotidase: HU772_014855; 5'/3'-nucleotidase: surE (HU772_018850).
* Deamino-NAD+ => Nicotinate D-ribonucleotide. Deamino-NAD+ + H2O <=> AMP + Nicotinate D-ribonucleotide (R03004, EC 3.6.1.22, 3.6.1.9). Catalysed by NAD+ diphosphatase: nudC (HU772_009880); nucleoside triphosphate diphosphatase: mazG (HU772_006210).
* Nicotinamide => Nicotinate. Nicotinamide + H2O <=> Nicotinate + Ammonia (R01268, EC 3.5.1.19). Catalysed by nicotinamidase/pyrazinamidase: HU772_014830.
* NAD+ => Nicotinamide D-ribonucleotide. NAD+ + H2O <=> AMP + Nicotinamide D-ribonucleotide (R00103, EC 3.6.1.22, 3.6.1.9). Catalysed by NAD+ diphosphatase: nudC; nucleoside triphosphate diphosphatase: mazG.
* Nicotinamide D-ribonucleotide <=> NAD+. ATP + Nicotinamide D-ribonucleotide <=> Diphosphate + NAD+ (R00137, EC 2.7.7.18). Catalysed by nicotinate-nucleotide adenylyltransferase: nadD.
* NAD+ => NADP+. ATP + NAD+ <=> ADP + NADP+ (R00104, EC 2.7.1.23). Catalysed by NAD+ kinase: HU772_007850.
* NAD+ <=> NADP+. NADPH + NAD+ <=> NADP+ + NADH (R00112, EC 1.6.1.1). Catalysed by NAD(P) transhydrogenase: sthA (HU772_008345).
* NAD+ => Nicotinamide. NAD+ + Histone N6-acetyl-L-lysine + H2O <=> Nicotinamide + Histone-L-lysine + O-Acetyl-ADP-ribose + H+ (R10633, EC 2.3.1.286). Catalysed by NAD-dependent protein deacetylase/lipoamidase: HU772_009980.
* NAD+ => Nicotinamide. NAD+ + Protein N6-acetyl-L-lysine + H2O <=> Nicotinamide + Protein lysine + O-Acetyl-ADP-ribose + H+ (R10634, EC 2.3.1.286). Catalysed by NAD-dependent protein deacetylase/lipoamidase: HU772_009980.
* NAD+ <=> NADP+. NADPH + NAD+ + H+ <=> NADP+ + NADH + H+ (R13176, EC 7.1.1.1). Catalysed by proton-translocating NAD(P)+ transhydrogenase subunit alpha: HU772_024200, HU772_024205; proton-translocating NAD(P)+ transhydrogenase subunit beta: HU772_024210.
* Nicotinamide D-ribonucleotide => Nicotinate D-ribonucleotide. Nicotinamide D-ribonucleotide + H2O <=> Nicotinate D-ribonucleotide + Ammonia (R02322, EC 3.5.1.42). Catalysed by nicotinamide-nucleotide amidase: HU772_018595.
* Nicotinamide D-ribonucleotide => Nicotinamide-beta-riboside. Nicotinamide D-ribonucleotide + H2O <=> Nicotinamide-beta-riboside + Orthophosphate (R02323, EC 3.1.3.5). Catalysed by 5'-nucleotidase: HU772_014855; 5'/3'-nucleotidase: surE.

Compounds on the reference map, across all species
NAD+; NADP+; Pyruvate; Succinate; L-Aspartate; Glycerone phosphate; Fumarate; Nicotinamide; Propanoate; Succinate semialdehyde; Nicotinate; 4-Aminobutanoate; Nicotinamide D-ribonucleotide; Nicotine; Deamino-NAD+; 2,3-Dimethylmaleate; 6-Hydroxynicotinate; (S)-6-Hydroxynicotine; 2,5-Dihydroxypyridine; Nicotinate D-ribonucleotide; 6-Hydroxypseudooxynicotine; Maleic acid; Maleamate; Methylitaconate; 1-Methylnicotinamide; 2-Methyleneglutarate; (R)-6-Hydroxynicotine; 2,6-Dihydroxypyridine; Nicotinamide-beta-riboside; 2,3,6-Trihydroxypyridine; (2R,3S)-2,3-Dimethylmalate; Quinolinate; 6-Oxo-1,4,5,6-tetrahydronicotinate; Nicotinurate; Iminoaspartate; Nicotinate D-ribonucleoside; N1-Methyl-2-pyridone-5-carboxamide; N1-Methyl-4-pyridone-5-carboxamide; 1-Methylpyrrolinium; 2,6-Dihydroxynicotinate; 2,6-Dihydroxypseudooxynicotine; 4-Methylaminobutyrate; 2,6-Dihydroxy-N-methylmyosmine; Blue pigment; 2-Formylglutarate; (R)-Nicotine; (S)-2-(Hydroxymethyl)glutarate; N-Formylmaleamic acid; 4-Oxo-1-(3-pyridyl)-1-butanone; 3-Succinoylpyridine; 6-Hydroxy-3-succinoylpyridine; Pseudooxynicotine; 3,3'-Bipyridine-2,2',5,5',6,6'-hexol; 5-(N-Methyl-4,5-dihydro-1H-pyrrol-2-yl)pyridin-2-ol; N-Methylmyosmine

This pathway is Nicotinate and nicotinamide metabolism - Pseudomonas xantholysinigenes.
KEGG pathway pxn00760
Class: Metabolism > Metabolism of cofactors and vitamins

Modules complete in this genome
* NAD biosynthesis, aspartate => quinolinate => NAD (M00115)

Related pathways
* Citrate cycle (TCA cycle); Alanine, aspartate and glutamate metabolism; Tryptophan metabolism; Pyruvate metabolism; C5-Branched dibasic acid metabolism
